Organism: Anaeromyces robustus. Proteins placed by automatic annotation (unreviewed entries).

Other members. Genes: BCR32DRAFT_214517 (A0A1Y1UJ95), BCR32DRAFT_330781 (A0A1Y1VR47), BCR32DRAFT_307298 (A0A1Y1VR57), BCR32DRAFT_298329 (A0A1Y1VR60), BCR32DRAFT_213616 (A0A1Y1VRW9), BCR32DRAFT_330678 (A0A1Y1VSD5), BCR32DRAFT_285598 (A0A1Y1WJG1), BCR32DRAFT_329711 (A0A1Y1WQT6), BCR32DRAFT_263324 (A0A1Y1WRM3), BCR32DRAFT_329596 (A0A1Y1WRM9), BCR32DRAFT_328783 (A0A1Y1WWM0), BCR32DRAFT_328782 (A0A1Y1WXF2), BCR32DRAFT_328592 (A0A1Y1WXM8), BCR32DRAFT_328525 (A0A1Y1WYJ8), BCR32DRAFT_301832 (A0A1Y1WYV7), BCR32DRAFT_222402 (A0A1Y1WYZ0), BCR32DRAFT_328141 (A0A1Y1X0W3), BCR32DRAFT_269204 (A0A1Y1X2E9), BCR32DRAFT_327937 (A0A1Y1X377), BCR32DRAFT_327678 (A0A1Y1X402), BCR32DRAFT_204663 (A0A1Y1X455), BCR32DRAFT_327675 (A0A1Y1X5E5), BCR32DRAFT_218258 (A0A1Y1XDU9), BCR32DRAFT_201359 (A0A1Y1XE18), BCR32DRAFT_326174 (A0A1Y1XET8), BCR32DRAFT_242478 (A0A1Y1XGL4), BCR32DRAFT_105274 (A0A1Y1XHB9), BCR32DRAFT_325387 (A0A1Y1XIJ7), BCR32DRAFT_229430 (A0A1Y1XJG0)

Pathway: xylan degradation (glycan degradation) in Anaeromyces robustus.
